GDP-L-fucose biosynthesis via de novo pathway in Cocos nucifera

Class: Nucleotide-sugar biosynthesis. Proteins placed by automatic annotation (unreviewed entries).

Sub-pathway: GDP-L-fucose from GDP-alpha-D-mannose
Step 2 of 2: GDP-L-fucose synthase (EC 1.1.1.271). Genes: COCNU_11G005540 (A0A8K0N9F3)
  GDP-beta-L-fucose + NADP(+) = GDP-4-dehydro-alpha-D-rhamnose + NADPH + H(+) [RHEA:18885]
